521392.9 (emmamglass/ProbioticsAndWomensHealth): Phenylalanine metabolism
Organism: Helcobacillus massiliensis
22 reactions and 32 genes.
The model file names no subsystems; reactions are grouped by the subsystem or pathway that their identifiers have in BiGG, VMH, KEGG or MetaCyc, so a group may be only a fragment of its pathway.
Identifiers like dva:DAD186_18410 are KEGG genes, often of other species, which seem to stand in for this genome's matching genes.

- Phenylpyruvate + L-Glutamate ⇌ L-Phenylalanine + 2-Oxoglutarate in the cytosol. Phenylalanine Transaminase (EC 2.6.1.1, 2.6.1.5, 2.6.1.57), encoded by dva:DAD186_18410 or brr:C1N80_06950 or brx:BH708_07195.
- 2-Phenylacetamide + H2O + H+ ⇌ PACT + NH3 in the cytosol. 2-phenylacetamide amidohydrolase (EC 3.5.1.4), encoded by vei:Veis_0353 or agg:C1N71_10140 or lagg:B0E33_10030.
- ATP + CoA + PACT → PPi + AMP + 2 H+ + Phenylacetyl-CoA in the cytosol. Phenylacetate-Coa Ligase (EC 6.2.1.30), encoded by dalk:DSCA_28400 or dba:Dbac_1405 or dwd:DSCW_47150 or mip:AXH82_11295.
- Phenylacetyl-CoA + NADPH + O2 + H+ → 2-(1,2-Epoxy-1,2-dihydrophenyl)acetyl-CoA + H2O + NADP in the cytosol. Phenylacetyl-Coa:Oxygen Oxidoreductase (1,2-Epoxidizing) (EC 1.14.13.149), encoded by far:ABE41_003835 or cig:E7741_13080 or krh:KRH_02130 or are:AL755_19680 or gcr:GcLGCM259_2173 or mlu:Mlut_20150.
- H2O + Phenylacetyl-CoA → 2-phenylacetate + CoA + H+ in the cytosol. R09840 (EC 3.1.2.-), encoded by arq:BWQ92_14645.
- H2O + 2 Chinone + Phenylacetyl-CoA ⇌ Phenylglyoxylyl-CoA + 2 Quinol in the cytosol. phenylacetyl-CoA:quinone oxidoreductase (EC 1.17.5.1), encoded by aza:AZKH_2905.
- H2O + Phenylglyoxylyl-CoA → Benzoylformate + CoA + H+ in the cytosol. phenylglyoxylyl-CoA hydrolase (EC 3.1.2.25), encoded by aza:AZKH_2905.
- (E)-Cinnamate + NADH + H+ ⇌ Phenylpropanoate + NAD in the cytosol. Phenylpropanoate:NAD+ delta2-oxidoreductase (EC 1.3.1.31), encoded by fsl:EJO69_11750.
- NADH + O2 + H+ + Phenylpropanoate → cis-3-(3-carboxyethyl)-3,5-cyclohexadiene-1,2-diol + NAD in the cytosol. 3-phenylpropanoate,NADH:oxygen oxidoreductase (2,3-hydroxylating) (EC 1.14.12.19), encoded by djj:COP05_05075 or ndp:E2C04_17155.
- (3S)-3-Hydroxyadipyl-CoA + NAD ⇌ 3-Oxoadipyl-CoA + NADH + H+ in the cytosol. 3-Hydroxyadipyl-Coa Dehydrogenase (EC 1.1.1.157, 1.1.1.35), encoded by apn:Asphe3_31880 or luo:HHL09_18725.
- Acetyl-CoA + Succinyl-CoA ⇌ 3-Oxoadipyl-CoA + CoA in the cytosol. Succinyl-CoA:acetyl-CoA C-acyltransferase (EC 2.3.1.-, 2.3.1.16, 2.3.1.174), encoded by cef:CE0673.
- 2-Hydroxy-6-ketononatrienedioate + H2O → Oxopent-4-enoate + H+ + Fumarate in the cytosol. 2-hydroxy-6-ketononotrienedioate hydrolase (EC 3.7.1.-, 3.7.1.14), encoded by bmul:NP80_3431.
- 2-Hydroxy-6-oxonona-2,4-diene-1,9-dioate + H2O → Succinate + H+ + Oxopent-4-enoate in the cytosol. 2-Hydroxy-6-Oxonona-2,4-Diene-1,9-Dioate Succinylhydrolase (EC 3.7.1.-, 3.7.1.14), encoded by bmul:NP80_3431.
- NADH + O2 + H+ + (E)-Cinnamate → cis-3-(3-Carboxyethenyl)-3,5-cyclohexadiene-1,2-diol + NAD in the cytosol. trans-Cinnamate,NADH:oxygen oxidoreductase (2,3-hydroxylating) (EC 1.14.12.19), encoded by djj:COP05_05075 or ndp:E2C04_17155.
- (3S)-3-Hydroxyadipyl-CoA ⇌ 5-Carboxy-2-pentenoyl-CoA + H2O in the cytosol. 2,3-Dehydroadipyl-Coa Hydratase (EC 4.2.1.17), encoded by luo:HHL09_18725 or dex:HWD60_13890.
- (5Z)-7-carboxy-3-oxohept-5-enoyl-CoA + CoA ⇌ Acetyl-CoA + 5-Carboxy-2-pentenoyl-CoA in the cytosol. 3-oxo-5,6-dehydrosuberyl-CoA thiolase (EC 2.3.1.16), encoded by kfv:AS188_01215.
- Hippurate + H2O ⇌ Glycine + Benzoate in the cytosol. N-Benzoylglycine amidohydrolase (EC 3.5.1.32), encoded by roy:G3A56_12125 or srr:SerAS9_3343.
- Caffeoyl-CoA + S-Adenosyl-L-methionine ⇌ Feruloyl-CoA + S-Adenosyl-homocysteine + H+ in the cytosol. Caffeoyl-CoA O-methyltransferase (EC 2.1.1.104), encoded by vin:AKJ08_1818.
- Phenethylamine + H2O + O2 → alpha-Tolualdehyde + NH3 + H2O2 in the cytosol. Aminephen-Rxn.P (EC 1.4.3.21, 1.4.3.4, 1.4.3.6), encoded by leu:Leucomu_10115.
- 2-Oxepin-2(3H)-ylideneacetyl-CoA → 2-(1,2-Epoxy-1,2-dihydrophenyl)acetyl-CoA in the cytosol. 2-(1,2-Epoxy-1,2-Dihydrophenyl)Acetyl-Coa Isomerase (EC 5.3.3.18), encoded by kfv:AS188_01215.
- 2-Oxepin-2(3H)-ylideneacetyl-CoA + H2O ⇌ (5Z)-3,8-dioxooct-5-enoyl-CoA in the cytosol. 2-oxepin-2(3H)-ylideneacetyl-CoA hydrolyase (EC 3.3.2.12, 3.7.1.16), encoded by ari:UM93_10985.
- (5Z)-3,8-dioxooct-5-enoyl-CoA + H2O + NADP ⇌ (5Z)-7-carboxy-3-oxohept-5-enoyl-CoA + NADPH + 2 H+ in the cytosol. 3-Oxo-5,6-Dehydrosuberyl-Coa Semialdehyde:Nadp+ Oxidoreductase (EC 1.17.1.7, 1.2.1.91), encoded by ari:UM93_10985.